Organism: Cohnella lubricantis. Proteins placed by automatic annotation (unreviewed entries).

Sub-pathway: S-methyl-5-thio-alpha-D-ribose 1-phosphate from S-methyl-5'-thioadenosine (hydrolase route)
Step 2 of 2: S-methyl-5-thioribose kinase (EC 2.7.1.100). Genes: mtnK (H4Q31_09105, A0A841TG93)
  5-(methylsulfanyl)-D-ribose + ATP = 5-(methylsulfanyl)-alpha-D-ribose 1-phosphate + ADP + H(+) [RHEA:22312]

Sub-pathway: L-methionine from S-methyl-5-thio-alpha-D-ribose 1-phosphate
Step 1 of 6: S-methyl-5-thioribose-1-phosphate isomerase (EC 5.3.1.23). Genes: mtnA (H4Q31_09100, A0A841TE19)
  5-(methylsulfanyl)-alpha-D-ribose 1-phosphate = 5-(methylsulfanyl)-D-ribulose 1-phosphate [RHEA:19989]
Step 2 of 6: methylthioribulose 1-phosphate dehydratase (EC 4.2.1.109). Genes: mtnB (H4Q31_04340, A0A841T4S4)
  5-(methylsulfanyl)-D-ribulose 1-phosphate = 5-methylsulfanyl-2,3-dioxopentyl phosphate + H2O [RHEA:15549]
Step 4 of 6: 2-hydroxy-3-keto-5-methylthiopentenyl-1-phosphate phosphatase (EC 3.1.3.87). Genes: mtnX (H4Q31_04345, A0A841T5G1)
  2-hydroxy-5-methylsulfanyl-3-oxopent-1-enyl phosphate + H2O = 1,2-dihydroxy-5-(methylsulfanyl)pent-1-en-3-one + phosphate [RHEA:14481]
Step 5 of 6: acireductone dioxygenase (Fe(2+)-requiring) (EC 1.13.11.54); acireductone dioxygenase (Ni(2+)-requiring) (EC 1.13.11.53). Genes: mtnD (H4Q31_20275, A0A841TDV5)
  1,2-dihydroxy-5-(methylsulfanyl)pent-1-en-3-one + O2 = 4-methylsulfanyl-2-oxobutanoate + formate + 2 H(+) [RHEA:24504]
  1,2-dihydroxy-5-(methylsulfanyl)pent-1-en-3-one + O2 = 3-(methylsulfanyl)propanoate + CO + formate + 2 H(+) [RHEA:14161]

Not placed at a step:
Other members. Genes: H4Q31_07890 (A0A841TE38)

Pathway: L-methionine biosynthesis via salvage pathway (amino-acid biosynthesis) in Cohnella lubricantis.
